EMBL GEMs Pseudooceanicola flagellatus CGMCC 1 12644: Redox Metabolism
Organism: Pseudooceanicola flagellatus CGMCC 1 12644
4 reactions and 4 genes.
The model file names no subsystems; reactions are grouped by the subsystem or pathway that their identifiers have in BiGG, VMH, KEGG or MetaCyc, so a group may be only a fragment of its pathway.

1. MYCTR
   NADP+ + 2 Mycothiol (reduced) <-> H+ + NADPH + Mycothiol (oxidized - dimer)  (cytosol)
   Genes: WP_084354029.1

2. MYCTR2
   Oxidized glutathione + 2 Mycothiol (reduced) <-> 2 Reduced glutathione + Mycothiol (oxidized - dimer)  (cytosol)
   Genes: WP_084354029.1

3. Peroxidase (multiple substrates) (PRDX), EC 1.11.1.7
   Hydrogen peroxide + Methanol -> Formaldehyde + 2 H2O  (cytosol)
   Genes: WP_084352822.1

4. Aldehyde dehydrogenase  formaldehyde  NAD (ALDD1), EC 1.2.1.46
   Formaldehyde + H2O + NAD+ -> Formate + 2 H+ + NADH  (cytosol)
   Genes: WP_084350724.1 or WP_084353809.1